Lipid IV(A) biosynthesis in Flavobacterium johnsoniae UW101

Class: Glycolipid biosynthesis. Proteins placed by automatic annotation (unreviewed entries).

Sub-pathway: lipid IV(A) from (3R)-3-hydroxytetradecanoyl-[acyl-carrier-protein] and UDP-N-acetyl-alpha-D-glucosamine
Step 2 of 6: UDP-3-O-acyl-N-acetylglucosamine deacetylase (EC 3.5.1.108); 3-hydroxyacyl-[acyl-carrier-protein] dehydratase (EC 4.2.1.59). Genes: fabZ (Fjoh_2903, A5FFU1)
  a UDP-3-O-[(3R)-3-hydroxyacyl]-N-acetyl-alpha-D-glucosamine + H2O = a UDP-3-O-[(3R)-3-hydroxyacyl]-alpha-D-glucosamine + acetate [RHEA:67816]
  a (3R)-hydroxyacyl-[ACP] = a (2E)-enoyl-[ACP] + H2O [RHEA:13097]
